AGORA2 Helicobacter macacae MIT 99 5501, a genome-scale metabolic model of Helicobacter macacae MIT 99 5501: subsystems with one or two reactions
Reactions are grouped by the subsystem they have in other AGORA2 strains.

Nucleotide salvage pathway
1. Adenine Phosphoribosyltransferase, EC 2.4.2.7, 2.4.2.8
   Adenine + 5-Phospho-alpha-D-ribose 1-diphosphate => AMP + Diphosphate  (cytoplasm)
   Genes: HMPREF2086_RS01885
2. Guanine Phosphoribosyltransferase, EC 2.4.2.22, 2.4.2.7, 2.4.2.8
   Guanine + 5-Phospho-alpha-D-ribose 1-diphosphate => GMP + Diphosphate  (cytoplasm)
   Genes: HMPREF2086_RS00380

Glutathione metabolism
1. Alanyl Aminopeptidase (Cys-Gly), EC 3.4.11.1, 3.4.11.2, 3.4.11.23, 3.4.13.-, 3.4.13.18
   L-cysteinylglycine + H2O => L-cysteine + Glycine  (cytoplasm)
   Genes: HMPREF2086_RS06135 or HMPREF2086_RS01875 or HMPREF2086_RS08775
2. Gamma-glutamyltransferase, EC 2.3.2.2
   L-cysteinylglycine + L-glutamate => Reduced glutathione + H2O  (cytoplasm)

Aminobenzoate degradation
1. Acylamide aminohydrolase, EC 3.5.1.4
   Benzamide + H2O => benzoate + Ammonium  (cytoplasm)
   Genes: HMPREF2086_RS06685

Transport, extracellular
1. Benzamide diffusion extracellular to periplasm
   Benzamide [extracellular] <=> Benzamide [periplasm]

Oxidative phosphorylation
1. Cytochrome c peroxidase, EC 1.11.1.5
   2 Ferrocytochrome C + Hydrogen peroxide + 2 H+ => 2 Ferricytochrome c + 2 H2O  (cytoplasm)
   Genes: HMPREF2086_RS00660 or HMPREF2086_RS01600 or HMPREF2086_RS08460 or HMPREF2086_RS10960
2. Inorganic Diphosphatase, EC 3.6.1.1
   H2O + Diphosphate => H+ + 2 phosphate  (cytoplasm)
   Genes: HMPREF2086_RS09510

Benzoate degradation
1. 4-carboxymuconolactone decarboxylase, EC 4.1.1.44
   2-Carboxy-2,5-dihydro-5-oxofuran-2-acetate + H+ => 5-Oxo-4,5-dihydrofuran-2-acetate + CO2  (cytoplasm)
   Genes: HMPREF2086_RS06305

Fructose and mannose metabolism
1. D-Fructose 1-Phosphate D-Glyceraldehyde-3-Phosphate-Lyase, EC 4.1.2.13
   D-Fructose 1-phosphate <=> Dihydroxyacetone phosphate + D-Glyceraldehyde  (cytoplasm)
   Genes: HMPREF2086_RS07595
2. Phosphomannomutase, EC 5.4.2.8
   D-Mannose 1-phosphate <=> D-Mannose 6-phosphate  (cytoplasm)
   Genes: HMPREF2086_RS05000

Nucleotide sugar metabolism
1. Glucose-1-Phosphate Thymidylyltransferase, EC 2.7.7.24
   dTTP + D-Glucose 1-phosphate + H+ => dTDP-glucose(2-) + Diphosphate  (cytoplasm)
   Genes: HMPREF2086_RS00305
2. DTDPglucose 4, 6-Dehydratase, EC 4.2.1.46
   dTDP-glucose(2-) => dTDP-4-dehydro-6-deoxy-alpha-D-glucose(2-) + H2O  (cytoplasm)
   Genes: HMPREF2086_RS00320

Galactose metabolism
1. UTP-Glucose-1-Phosphate Uridylyltransferase, EC 2.7.7.9
   D-Glucose 1-phosphate + H+ + UTP <=> Diphosphate + UDPglucose  (cytoplasm)
   Genes: HMPREF2086_RS00495
2. UDPglucose 4-Epimerase, EC 5.1.3.2
   UDPglucose <=> UDP-D-galactose(2-)  (cytoplasm)
   Genes: HMPREF2086_RS06775 or HMPREF2086_RS00810

Glyoxylate and dicarboxylate metabolism
1. Glyoxylate Oxidase
   glyoxylate + H2O + NAD+ => 2 H+ + NADH + oxalate(2-)  (cytoplasm)
   Genes: HMPREF2086_RS04155
2. Phosphoglycolate Phosphatase, EC 3.1.3.18
   2-phosphonatoglycolate(3-) + H2O => glycolate + phosphate  (cytoplasm)
   Genes: HMPREF2086_RS10000

Miscellaneous
1. Carboxylic Acid Dissociation, EC 4.2.1.1
   CO2 + H2O <=> H+ + Bicarbonate  (cytoplasm)
   Genes: HMPREF2086_RS01530 or HMPREF2086_RS01110

Biosynthesis of siderophore group nonribosomal peptides
1. isochorismatase, EC 3.3.2.1
   H2O + Isochorismate => 2,3-Dihydro-2,3-dihydroxybenzoate + Pyruvate  (cytoplasm)
   Genes: HMPREF2086_RS04005

Inositol phosphate metabolism
1. inositol 2 dehydrogenase, EC 1.1.1.18
   myo-inositol + NAD+ => 2-Inosose + H+ + NADH  (cytoplasm)
   Genes: HMPREF2086_RS00655 or HMPREF2086_RS00655

Starch and sucrose metabolism
1. maltose O-acetyltransferase, EC 2.3.1.79
   Acetyl-CoA + Maltose <=> Acetyl-maltose + CoA  (cytoplasm)
   Genes: HMPREF2086_RS06350

Purine catabolism
1. 5-Nucleotidase (IMP), EC 3.1.3.5, 3.1.3.99
   H2O + IMP => Inosine + phosphate  (cytoplasm)
   Genes: HMPREF2086_RS05885 or HMPREF2086_RS08435
2. Xanthine phosphoribosyltransferase, reversible, EC 2.4.2.22, 2.4.2.8
   Diphosphate + Xanthosine 5-phosphate <=> 5-Phospho-alpha-D-ribose 1-diphosphate + Xanthine  (cytoplasm)
   Genes: HMPREF2086_RS00380

ROS detoxification
1. Superoxide Dismutase, EC 1.15.1.1
   2 H+ + 2 superoxide => Hydrogen peroxide + O2  (cytoplasm)
   Genes: HMPREF2086_RS00980 or HMPREF2086_RS04920
2. hydrogen peroxide reductase (thioredoxin), EC 1.11.1.7
   Hydrogen peroxide + Reduced thioredoxin => 2 H2O + Oxidized thioredoxin  (cytoplasm)
   Genes: HMPREF2086_RS05945

Drug metabolism
1. NAD(P) transhydrogenase, periplasmatic, EC 1.6.1.1
   2 H+ [periplasm] + NADH [cytoplasm] + NADP+ [cytoplasm] => 2 H+ [cytoplasm] + NAD+ [cytoplasm] + NADPH [cytoplasm]

Sulfur metabolism
1. Thioredoxin reductase (EC 1.8.1.9)
   H+ + NADPH + Oxidized thioredoxin <=> NADP+ + Reduced thioredoxin  (cytoplasm)
   Genes: HMPREF2086_RS02605 or HMPREF2086_RS01850

CoA catabolism
1. ATP:Pantothenate 4-Phosphotransferase, EC 2.7.1.33
   N-[(R)-pantothenoyl]-L-cysteinate + ATP <=> N-((R)-4-Phosphopantothenoyl)-L-cysteine + ADP + H+  (cytoplasm)
   Genes: HMPREF2086_RS08510